# One carbon pool by folate - Acinetobacter indicus
KEGG pathway aid00670
Organism: Acinetobacter indicus (Prokaryotes > Bacteria > other Gammaproteobacteria > Acinetobacter)
Projected from a reference pathway through KEGG orthologs, so not all of it need apply to this organism.
Class: Metabolism > Metabolism of cofactors and vitamins

Betaine biosynthesis, choline => betaine (module M00555, complete in this genome):
1. Choline => Betaine aldehyde. Choline + Acceptor <=> Betaine aldehyde + Reduced acceptor (R01025, EC 1.1.99.1). Catalysed by choline dehydrogenase: betA (CTZ23_07275).
2. Betaine aldehyde => Betaine. Betaine aldehyde + NAD+ + H2O <=> Betaine + NADH + 2 H+ (R02565, EC 1.2.1.8). Catalysed by betaine-aldehyde dehydrogenase: CTZ23_07270. Alternatively: Betaine aldehyde + NADP+ + H2O <=> Betaine + NADPH + 2 H+ (R02566, EC 1.2.1.8). Catalysed by betaine-aldehyde dehydrogenase: CTZ23_07270.

C1-unit interconversion, prokaryotes (module M00140, partly present):
1. Tetrahydrofolate <=> 5,10-Methylenetetrahydrofolate. 5,10-Methylenetetrahydrofolate + Glycine + H2O <=> Tetrahydrofolate + L-Serine (R00945, EC 2.1.2.1). Catalysed by glycine hydroxymethyltransferase: CTZ23_05075.
2. 5,10-Methylenetetrahydrofolate <=> 5,10-Methenyltetrahydrofolate. 5,10-Methylenetetrahydrofolate + NADP+ <=> 5,10-Methenyltetrahydrofolate + NADPH (R01220, EC 1.5.1.5). Catalysed by methylenetetrahydrofolate dehydrogenase (NADP+) / methenyltetrahydrofolate cyclohydrolase: folD (CTZ23_10670).
3. 5,10-Methenyltetrahydrofolate <=> 10-Formyltetrahydrofolate. 5,10-Methenyltetrahydrofolate + H2O <=> 10-Formyltetrahydrofolate + H+ (R01655, EC 3.5.4.9). Catalysed by methylenetetrahydrofolate dehydrogenase (NADP+) / methenyltetrahydrofolate cyclohydrolase: folD.
4. 10-Formyltetrahydrofolate <=> Tetrahydrofolate. Reaction R00943. No gene is listed for this step.

Methionine degradation (module M00035, partly present):
1. L-Methionine => S-Adenosyl-L-methionine. Orthophosphate + Diphosphate + S-Adenosyl-L-methionine <=> ATP + L-Methionine + H2O (R00177, EC 2.5.1.6). Catalysed by S-adenosylmethionine synthetase: CTZ23_08230.
2. S-Adenosyl-L-methionine => S-Adenosyl-L-homocysteine. Reaction R04858. No gene is listed for this step.
3. S-Adenosyl-L-homocysteine => L-Homocysteine. S-Adenosyl-L-homocysteine + H2O <=> Adenosine + L-Homocysteine (R00192, EC 3.13.2.1). Catalysed by adenosylhomocysteinase: CTZ23_04895.
4. L-Serine + L-Homocysteine => L-Cystathionine. Reaction R01290. No gene is listed for this step.

Further reactions:
* 5-Methyltetrahydrofolate <=> Tetrahydrofolate. 5-Methyltetrahydrofolate + L-Homocysteine <=> Tetrahydrofolate + L-Methionine (R00946, EC 2.1.1.13). Catalysed by 5-methyltetrahydrofolate--homocysteine methyltransferase: CTZ23_04245.
* 5,10-Methylenetetrahydrofolate <=> Dihydrofolate. dUMP + 5,10-Methylenetetrahydrofolate <=> Dihydrofolate + dTMP (R02101, EC 2.1.1.45). Catalysed by thymidylate synthase: CTZ23_02225.
* Dihydrofolate <=> Tetrahydrofolate. Tetrahydrofolate + NAD+ <=> Dihydrofolate + NADH + H+ (R00936, EC 1.5.1.3). Catalysed by dihydrofolate reductase: CTZ23_02195.
* Dihydrofolate <=> Tetrahydrofolate. Tetrahydrofolate + NADP+ <=> Dihydrofolate + NADPH + H+ (R00939, EC 1.5.1.3). Catalysed by dihydrofolate reductase: CTZ23_02195.
* 5,10-Methylenetetrahydrofolate => 5-Methyltetrahydrofolate. 5-Methyltetrahydrofolate + NAD+ <=> 5,10-Methylenetetrahydrofolate + NADH + H+ (R07168, EC 1.5.1.54). Catalysed by methylenetetrahydrofolate reductase (NADH): metF (CTZ23_04890).
* Folinic acid => 5,10-Methenyltetrahydrofolate. ATP + Folinic acid + H+ <=> ADP + Orthophosphate + 5,10-Methenyltetrahydrofolate (R02301, EC 6.3.3.2). Catalysed by 5-formyltetrahydrofolate cyclo-ligase: CTZ23_04570.
* 5,10-Methenyltetrahydrofolate => Tetrahydrofolate. 5'-Phosphoribosylglycinamide + 5,10-Methenyltetrahydrofolate + H2O <=> 5'-Phosphoribosyl-N-formylglycinamide + Tetrahydrofolate (R04326, EC 2.1.2.2). Catalysed by phosphoribosylglycinamide formyltransferase 1: CTZ23_10080.
* 10-Formyltetrahydrofolate => Tetrahydrofolate. 10-Formyltetrahydrofolate + H2O <=> Formate + Tetrahydrofolate (R00944, EC 3.5.1.10). Catalysed by formyltetrahydrofolate deformylase: purU (CTZ23_13040).
* 10-Formyltetrahydrofolate <=> Tetrahydrofolate. 10-Formyltetrahydrofolate + 5'-Phosphoribosylglycinamide <=> Tetrahydrofolate + 5'-Phosphoribosyl-N-formylglycinamide (R04325, EC 2.1.2.2). Catalysed by phosphoribosylglycinamide formyltransferase 1: CTZ23_10080.
* 10-Formyltetrahydrofolate <=> Tetrahydrofolate. 10-Formyltetrahydrofolate + 1-(5'-Phosphoribosyl)-5-amino-4-imidazolecarboxamide <=> Tetrahydrofolate + 1-(5'-Phosphoribosyl)-5-formamido-4-imidazolecarboxamide (R04560, EC 2.1.2.3). Catalysed by phosphoribosylaminoimidazolecarboxamide formyltransferase / IMP cyclohydrolase: purH (CTZ23_05775).
* Folate => Tetrahydrofolate. Tetrahydrofolate + 2 NAD+ <=> Folate + 2 NADH + 2 H+ (R00937, EC 1.5.1.3). Catalysed by dihydrofolate reductase: CTZ23_02195.
* Folate => Tetrahydrofolate. Tetrahydrofolate + 2 NADP+ <=> Folate + 2 NADPH + 2 H+ (R00940, EC 1.5.1.3). Catalysed by dihydrofolate reductase: CTZ23_02195.
* Folate <=> Dihydrofolate. Dihydrofolate + NAD+ <=> Folate + NADH + H+ (R02235, EC 1.5.1.3). Catalysed by dihydrofolate reductase: CTZ23_02195.
* Folate <=> Dihydrofolate. Dihydrofolate + NADP+ <=> Folate + NADPH + H+ (R02236, EC 1.5.1.3). Catalysed by dihydrofolate reductase: CTZ23_02195.

Other genes on the map:
* lpdA (CTZ23_10860): dihydrolipoyl dehydrogenase [K00382; EC 1.8.1.4]
* CTZ23_12855: dihydrolipoyl dehydrogenase [K00382; EC 1.8.1.4]
* gcvH (CTZ23_06915): glycine cleavage system protein GcvH [K02437]

Modules complete in this genome:
* Tetrahydrofolate biosynthesis, GTP => THF (M00126)
* Betaine biosynthesis, choline => betaine (M00555)
